# Chloroalkane and chloroalkene degradation - Neisseria animalis
KEGG pathway naq00625
Organism: Neisseria animalis (Prokaryotes > Bacteria > Betaproteobacteria > Neisseria)
Genes are placed on KEGG's reference pathway by orthology. The organism may not use every step.
Class: Metabolism > Xenobiotics biodegradation and metabolism

Reactions
Chloroacetaldehyde => Chloroacetic acid. Chloroacetaldehyde + NAD+ + H2O <=> Chloroacetic acid + NADH + H+ (R05286, EC 1.2.1.3). Catalysed by aldehyde dehydrogenase (NAD+): D0T90_07360.
trans-3-Chloro-2-propene-1-ol => trans-3-Chloroallyl aldehyde. trans-3-Chloro-2-propene-1-ol + NAD+ <=> trans-3-Chloroallyl aldehyde + NADH + H+ (R05233, EC 1.1.1.1). Catalysed by S-(hydroxymethyl)glutathione dehydrogenase / alcohol dehydrogenase: D0T90_00265; alcohol dehydrogenase, propanol-preferring: adhP (D0T90_07365).
trans-3-Chloroallyl aldehyde => trans-3-Chloroacrylic acid. trans-3-Chloroallyl aldehyde + H2O <=> trans-3-Chloroacrylic acid + 2 H+ (R05237, EC 1.2.1.3). Catalysed by aldehyde dehydrogenase (NAD+): D0T90_07360.
cis-3-Chloro-2-propene-1-ol => cis-3-Chloroallyl aldehyde. cis-3-Chloro-2-propene-1-ol + NAD+ <=> cis-3-Chloroallyl aldehyde + NADH + H+ (R05234, EC 1.1.1.1). Catalysed by S-(hydroxymethyl)glutathione dehydrogenase / alcohol dehydrogenase: D0T90_00265; alcohol dehydrogenase, propanol-preferring: adhP.
cis-3-Chloroallyl aldehyde => cis-3-Chloroacrylic acid. cis-3-Chloroallyl aldehyde + H2O <=> cis-3-Chloroacrylic acid + 2 H+ (R05238, EC 1.2.1.3). Catalysed by aldehyde dehydrogenase (NAD+): D0T90_07360.
